Tmem126b
Organism: Mus musculus (translated from human by orthology)
Evidence: text mining, prediction, high-throughput screens or automatic expansion of pathway diagrams; not curated as such by hand
Identifier: Q9D1R1
Protein name: Complex I assembly factor TMEM126B, mitochondrial

Text-mined or predicted regulation:
Transcription factors without a cited paper, each regulates transcription of Tmem126b: Bhlhe40, Cebpb, Ep300, Foxa2, Hdac2, Jun, Jund, Sp1, Tcf4 [ENCODE-distal]; Foxa1 [ENCODE-distal, PAZAR, DoRothEA confidence D]